# SUSD2
Organism: Pan troglodytes

Ligands in cell-cell communication lists:
GPR15LG: listed by ConnectomeDB2025; inferred from the human pair; PMID 25351403